L-proline biosynthesis in Thermodesulfatator autotrophicus

Class: Amino-acid biosynthesis. Proteins placed by automatic annotation (unreviewed entries).

Sub-pathway: L-glutamate 5-semialdehyde from L-glutamate
Step 1 of 2: glutamate 5-kinase (EC 2.7.2.11). Genes: proB (TH606_00245, A0A177ECK3)
  L-glutamate + ATP = L-glutamyl 5-phosphate + ADP [RHEA:14877]
Step 2 of 2: glutamate-5-semialdehyde dehydrogenase (EC 1.2.1.41). Genes: proA (TH606_11055, A0A177E3X6)
  L-glutamate 5-semialdehyde + phosphate + NADP(+) = L-glutamyl 5-phosphate + NADPH + H(+) [RHEA:19541]

Sub-pathway: L-proline from L-glutamate 5-semialdehyde
Step 1 of 1: pyrroline-5-carboxylate reductase (EC 1.5.1.2). Genes: proC (TH606_07555, A0A177E8H7)
  L-proline + NADP(+) = (S)-1-pyrroline-5-carboxylate + NADPH + 2 H(+) [RHEA:14109]
  L-proline + NAD(+) = (S)-1-pyrroline-5-carboxylate + NADH + 2 H(+) [RHEA:14105]
